(S)-3-hydroxy-3-methylglutaryl-CoA degradation in Chaetops frenatus

Class: Metabolic intermediate metabolism. Proteins placed by automatic annotation (unreviewed entries).

Sub-pathway: acetoacetate from (S)-3-hydroxy-3-methylglutaryl-CoA
Step 1 of 1: hydroxymethylglutaryl-CoA lyase (EC 4.1.3.4). Genes: Hmgcl (CHAFRE_R13108, A0A7L3E5E2), Hmgcll1 (CHAFRE_R02482, A0A7L3EG36)
  (3S)-3-hydroxy-3-methylglutaryl-CoA = acetoacetate + acetyl-CoA [RHEA:24404]
